A KEGG organism pathway
Organism: Botrimarina mediterranea (Prokaryotes > Bacteria > Planctomycetota > Botrimarina)
Genes are placed on KEGG's reference pathway by orthology. The organism may not use every step.

[Reaction sequence 1 (genes listed for only part of it)]
1) L-Glutamate => 4-Aminobutanoate. Reaction R00261. No gene is listed for this step.
2) 4-Aminobutanoate <=> Succinate semialdehyde. 4-Aminobutanoate + 2-Oxoglutarate <=> Succinate semialdehyde + L-Glutamate (R01648, EC 2.6.1.19). Catalysed by 4-aminobutyrate aminotransferase: davT_1 (Spa11_29880); 4-aminobutyrate aminotransferase / (S)-3-amino-2-methylpropionate transaminase / 5-aminovalerate transaminase: davT_2 (Spa11_29890).
3) Succinate semialdehyde => Succinate. Succinate semialdehyde + NAD+ + H2O <=> Succinate + NADH + H+ (R00713, EC 1.2.1.16). Catalysed by succinate-semialdehyde dehydrogenase / glutarate-semialdehyde dehydrogenase: gabD_2 (Spa11_31550). Alternatively: Succinate semialdehyde + NADP+ + H2O <=> Succinate + NADPH + H+ (R00714, EC 1.2.1.16, 1.2.1.79). Catalysed by succinate-semialdehyde dehydrogenase / glutarate-semialdehyde dehydrogenase: gabD_2.

[Further reactions]
Succinate <=> Fumarate. Quinone + Succinate <=> Hydroquinone + Fumarate (R02164, EC 1.3.5.1). Catalysed by succinate dehydrogenase flavoprotein subunit: frdA (Spa11_02230); succinate dehydrogenase iron-sulfur subunit: frdB (Spa11_02250); succinate dehydrogenase cytochrome b subunit: sdhC (Spa11_02220).
Pyruvate => Acetyl-CoA. Acetyl-CoA + Formate <=> CoA + Pyruvate (R00212, EC 2.3.1.54). Catalysed by formate C-acetyltransferase: pflB (Spa11_37940).
Pyruvate => (S)-2-Acetolactate. (S)-2-Acetolactate + CO2 <=> 2 Pyruvate (R00226, EC 2.2.1.6). Catalysed by acetolactate synthase I/II/III large subunit: budB (Spa11_35290), ilvB1 (Spa11_44260); acetolactate synthase I/III small subunit: ilvH (Spa11_45720).
(R)-Acetoin <=> (R,R)-Butane-2,3-diol. (R,R)-Butane-2,3-diol + NAD+ <=> (R)-Acetoin + NADH + H+ (R02946, EC 1.1.1.4). Catalysed by (R,R)-butanediol dehydrogenase / meso-butanediol dehydrogenase / diacetyl reductase: gutB (Spa11_31110).
Diacetyl => (R)-Acetoin. (R)-Acetoin + NAD+ <=> Diacetyl + NADH + H+ (R02855, EC 1.1.1.303). Catalysed by (R,R)-butanediol dehydrogenase / meso-butanediol dehydrogenase / diacetyl reductase: gutB.
Pyruvate => Acetyl-CoA. 2 Reduced ferredoxin + Acetyl-CoA + CO2 + 2 H+ <=> 2 Oxidized ferredoxin + Pyruvate + CoA (R01196, EC 1.2.7.11). Catalysed by 2-oxoglutarate/2-oxoacid ferredoxin oxidoreductase subunit alpha: korA (Spa11_10280); 2-oxoglutarate/2-oxoacid ferredoxin oxidoreductase subunit beta: korB (Spa11_10300).
Crotonoyl-CoA <=> (S)-3-Hydroxybutanoyl-CoA. (S)-3-Hydroxybutanoyl-CoA <=> Crotonoyl-CoA + H2O (R03026, EC 4.2.1.17). Catalysed by 3-hydroxyacyl-CoA dehydrogenase / enoyl-CoA hydratase / 3-hydroxybutyryl-CoA epimerase / enoyl-CoA isomerase: fadB (Spa11_03760).
(S)-3-Hydroxybutanoyl-CoA <=> Acetoacetyl-CoA. (S)-3-Hydroxybutanoyl-CoA + NAD+ <=> Acetoacetyl-CoA + NADH + H+ (R01975, EC 1.1.1.35). Catalysed by 3-hydroxyacyl-CoA dehydrogenase / enoyl-CoA hydratase / 3-hydroxybutyryl-CoA epimerase / enoyl-CoA isomerase: fadB.
(S)-3-Hydroxybutanoyl-CoA <=> (R)-3-Hydroxybutanoyl-CoA (R03276, EC 5.1.2.3). Catalysed by 3-hydroxyacyl-CoA dehydrogenase / enoyl-CoA hydratase / 3-hydroxybutyryl-CoA epimerase / enoyl-CoA isomerase: fadB.
Glutaconyl-1-CoA => Crotonoyl-CoA. Glutaconyl-1-CoA <=> Crotonoyl-CoA + CO2 (R03028, EC 1.3.8.6, 7.2.4.5). Catalysed by carboxybiotin decarboxylase: gcdB (Spa11_32980).
meso-2,3-Butanediol <=> (S)-Acetoin. meso-2,3-Butanediol + NAD+ <=> (S)-Acetoin + NADH + H+ (R10504, EC 1.1.1.-). Catalysed by (R,R)-butanediol dehydrogenase / meso-butanediol dehydrogenase / diacetyl reductase: gutB.

The pathway described above: Butanoate metabolism - Botrimarina mediterranea
KEGG pathway bmei00650
Class: Metabolism > Carbohydrate metabolism
